UDP-alpha-D-glucuronate biosynthesis in Streptomyces indicus

Class: Nucleotide-sugar biosynthesis. Proteins placed by automatic annotation (unreviewed entries).

Sub-pathway: UDP-alpha-D-glucuronate from UDP-alpha-D-glucose
Step 1 of 1: UDP-glucose 6-dehydrogenase (EC 1.1.1.22). Genes: SAMN05421806_110175 (A0A1G9E0C2), SAMN05421806_12151 (A0A1G9I3K1)
  UDP-alpha-D-glucose + 2 NAD(+) + H2O = UDP-alpha-D-glucuronate + 2 NADH + 3 H(+) [RHEA:23596]
